Organism: Tsuneonella dongtanensis. Proteins placed by automatic annotation (unreviewed entries).

Sub-pathway: L-glutamate from L-proline
Step 2 of 2: L-glutamate gamma-semialdehyde dehydrogenase (EC 1.2.1.88); proline dehydrogenase (EC 1.5.5.2). Genes: putA (A6F68_00671, A0A1B2AAS3)
  L-glutamate 5-semialdehyde + NAD(+) + H2O = L-glutamate + NADH + 2 H(+) [RHEA:30235]
  L-proline + a quinone = (S)-1-pyrroline-5-carboxylate + a quinol + H(+) [RHEA:23784]

Pathway: L-proline degradation into L-glutamate (amino-acid degradation) in Tsuneonella dongtanensis.
